L-lysine biosynthesis via DAP pathway in Botrimarina colliarenosi

Class: Amino-acid biosynthesis. Proteins placed by automatic annotation (unreviewed entries).

Sub-pathway: (S)-tetrahydrodipicolinate from L-aspartate
Step 1 of 4: aspartate kinase (EC 2.7.2.4). Genes: lysC (Pla108_34320, A0A5C6A7D2)
  L-aspartate + ATP = 4-phospho-L-aspartate + ADP [RHEA:23776]
Step 2 of 4: aspartate-semialdehyde dehydrogenase (EC 1.2.1.11). Genes: asd (Pla108_20690, A0A5C6AFF4)
  L-aspartate 4-semialdehyde + phosphate + NADP(+) = 4-phospho-L-aspartate + NADPH + H(+) [RHEA:24284]
Step 3 of 4: 4-hydroxy-tetrahydrodipicolinate synthase (EC 4.3.3.7). Genes: dapA (Pla108_23880, A0A5C6AAN3)
  L-aspartate 4-semialdehyde + pyruvate = (2S,4S)-4-hydroxy-2,3,4,5-tetrahydrodipicolinate + H2O + H(+) [RHEA:34171]

Sub-pathway: DL-2,6-diaminopimelate from LL-2,6-diaminopimelate
Step 1 of 1: diaminopimelate epimerase (EC 5.1.1.7). Genes: dapF (Pla108_07110, A0A5C6AKI5)
  (2S,6S)-2,6-diaminopimelate = meso-2,6-diaminopimelate [RHEA:15393]

Sub-pathway: L-lysine from DL-2,6-diaminopimelate
Step 1 of 1: diaminopimelate decarboxylase (EC 4.1.1.20). Genes: lysA (Pla108_36860, A0A5C6A638)
  meso-2,6-diaminopimelate + H(+) = L-lysine + CO2 [RHEA:15101]
